Organism: Triticum aestivum
Source: PlantRegMap (part 2 of 3)

Genes with the motif in their promoter, continued:
EPlTAEG00000002544, Traes_5AS_D8DA980DA, Traes_2BL_2C0EAAF08, Traes_5AL_E6580BC9F, Traes_2BS_8800ED4EE, EPlTAEG00000008766, EPlTAEG00000008345, EPlTAEG00000003093, Traes_7BS_FB6603A12, Traes_6AL_5FB2958E8, Traes_3DS_70A4300DF, Traes_2DL_FCF48B2E7, TRAES3BF007300060CFD_g, Traes_1AS_787A03D74, TRAES3BF046400010CFD_TG, EPlTAEG00000005111, Traes_1AS_04D16DF67, Traes_5BS_4D14D4E42, EPlTAEG00000008360, Traes_1BL_EBF589930, Traes_4AL_DD8A8EEE9, Traes_1DL_6FDD25382, Traes_5BS_DD8CB5574, Traes_6AS_F322CBE97, Traes_5BL_46DAD7F2E,
TRAES3BF073600060CFD_g, Traes_1DL_B8A81334E, EPlTAEG00000009041, EPlTAEG00000008030, Traes_3AS_53B03CA17, Traes_6BL_FAC369889, EPlTAEG00000003961, EPlTAEG00000008780, Traes_5BL_C3FDCBE71, EPlTAEG00000009516, EPlTAEG00000002078, EPlTAEG00000002354, Traes_7BS_560DA8FC2, EPlTAEG00000003887, Traes_7DL_C560F4F3F, EPlTAEG00000004571, Traes_2DL_247929D3E, TRAES3BF089000060CFD_g, Traes_5DL_A340831FD, EPlTAEG00000009483, Traes_2AL_5004C7656, Traes_2AL_6A7FE8714, Traes_7DL_460D33AEA, EPlTAEG00000007676, Traes_6DS_84D2D8C15,
Traes_1AL_24185F4B6, TRAES3BF024900010CFD_TG, EPlTAEG00000007803, EPlTAEG00000004708, Traes_4BS_282818F64, EPlTAEG00000000857, Traes_2AS_089875521, Traes_5DL_9321D9143, EPlTAEG00000003336, Traes_2AS_AC9886ABC, EPlTAEG00000001073, Traes_7DS_91F93332D, EPlTAEG00000006170, Traes_2BS_96BDA5D90, Traes_3AL_EE9ED9888, Traes_5AL_478EA1F67, Traes_1BS_EF9B74CB5, EPlTAEG00000001844, Traes_2DL_C1FAE163C, EPlTAEG00000001112, Traes_1BL_B27EF67A8, Traes_1BS_02B899130, Traes_7AS_34D476D5D1, EPlTAEG00000004060, EPlTAEG00000001501,
Traes_2DS_C67148428, Traes_2BL_DE4C02E941, EPlTAEG00000005350, Traes_1AL_3E87FA48B, EPlTAEG00000005721, Traes_2DL_4F270FCB3, Traes_5AL_8DEC36BB9, Traes_1AS_4DBC278B8, Traes_2BL_55C76A74B, Traes_1BL_42912A47A, EPlTAEG00000004032, Traes_5AS_EAD1E2C0D, Traes_6AS_0C05F749F, Traes_2DL_557987E70, Traes_2DL_6B984723A, Traes_2BS_53F84A9AD, Traes_6DL_A16ADEA1E, Traes_2BL_EC520A25A, Traes_2AS_6345FCE27, EPlTAEG00000007542, Traes_5DL_B1E6692B6, EPlTAEG00000008201, Traes_3AS_1BE0FC773, Traes_1BL_2EAFEE9E0, Traes_1BL_42AD9343A,
Traes_1AL_5A3A261DB, TRAES3BF052800010CFD_TG, Traes_5DL_D9C58C735, Traes_3DS_E2B175D69, Traes_5DL_042E23CA4, Traes_5DL_5CF73B088, Traes_6DL_D3AD78011, Traes_3AL_AD06F4467, Traes_7DS_0413B2DA0, EPlTAEG00000001128, Traes_1AL_9489D102A, Traes_7AS_E16E3C720, TRAES3BF113500020CFD_g, Traes_5AL_548B37D21, Traes_7BL_927994F1F, EPlTAEG00000005577, TRAES3BF016800080CFD_g, Traes_1BS_131057B0F, Traes_6DL_33A830CD1, Traes_2BL_7E0071584, EPlTAEG00000006209, Traes_7BS_DAEC45679, Traes_2DL_39A9DCC24, EPlTAEG00000000233, Traes_7BL_7A918C4D5,
EPlTAEG00000008567, Traes_6AS_A1915D008, Traes_7DS_7F7306A7B, EPlTAEG00000000385, Traes_2DL_41EF8C485, Traes_6DL_AC45C7E28, Traes_1AL_3C18BA8E0, EPlTAEG00000008270, EPlTAEG00000009238, EPlTAEG00000006840, TRAES3BF043700090CFD_g, Traes_5DS_9A59775C6, Traes_3AL_7B1110AB4, Traes_7BS_0CAEF8C80, Traes_4DL_F6B3F45A5, Traes_2AS_604AB70CC, Traes_5AL_41FA47792, EPlTAEG00000007224, Traes_5BL_719986F89, EPlTAEG00000009733, EPlTAEG00000003456, Traes_1AL_3B018E72B, EPlTAEG00000002793, Traes_6DL_BDCC88E10, Traes_2BS_64DC676E3,
Traes_5BL_3503725F1, EPlTAEG00000000704, EPlTAEG00000005481, Traes_4AL_1A3F70092, EPlTAEG00000006745, EPlTAEG00000005284, Traes_7BS_41F9A9E22, EPlTAEG00000000968, Traes_2AS_91C95D545, Traes_3AL_BB47831B4, TRAES3BF111700170CFD_g, Traes_5DL_4F154BA28, Traes_2BL_A0E74A55D, Traes_3DL_F4962E8FC, Traes_3DS_28B6C99A4, Traes_5BL_183A36BAC, Traes_2AL_98A9B764F, EPlTAEG00000000503, TRAES3BF115000020CFD_g, Traes_7DL_428992600, Traes_1BL_EDDD35B93, EPlTAEG00000004948, Traes_5AS_8525B1B6D, Traes_1DS_FA545CED7, Traes_6AL_64A7E528C,
Traes_3DL_ECC7B3DDC, Traes_7DS_C0290B141, TRAES3BF053500110CFD_g, Traes_5DL_724E83690, Traes_2DL_F4216BDB8, Traes_7DL_12C61FC2D, Traes_4AS_FFF556D41, EPlTAEG00000007185, Traes_2BS_EE5C7201B, Traes_1BS_EEC637567, EPlTAEG00000002632, Traes_6AL_4ACB2738B, Traes_2DL_10F04CFBC, Traes_2DL_DFBF605BC, TRAES3BF104900010CFD_TG, Traes_2DL_D1CC04213, EPlTAEG00000009633, Traes_7BS_132BCBF59, EPlTAEG00000003042, Traes_4DS_1EB25A4C7, Traes_5AS_4DE17B7791, EPlTAEG00000009722, Traes_2BL_0901681F1, Traes_7BL_A3E459CAF, Traes_4DL_59403BAF9,
EPlTAEG00000002212, Traes_1BS_95AD57294, EPlTAEG00000000186, TRAES3BF091400420CFD_g, Traes_3DS_8C1A3108F, Traes_7DS_6EF728BED, EPlTAEG00000004757, Traes_7AS_8A431A5992, Traes_4DS_7A5D17C551, Traes_5AL_5C9795B0B, EPlTAEG00000003190, Traes_1DL_328DCB9EB, EPlTAEG00000003403, EPlTAEG00000009364, EPlTAEG00000006416, Traes_6BL_3C25F71D7, Traes_2BL_2D591F80C, EPlTAEG00000000094, Traes_1DL_6D069B9CE, EPlTAEG00000006988, Traes_6BS_0FC4EAD0A, Traes_1BS_6A84E22E2, TRAES3BF091400240CFD_g, Traes_6DL_315652308, EPlTAEG00000005908,
EPlTAEG00000005390, Traes_3DS_65C8BFF65, EPlTAEG00000010050, EPlTAEG00000003442, EPlTAEG00000007505, EPlTAEG00000004249, EPlTAEG00000006325, Traes_7BL_07CB426B4, EPlTAEG00000009349, EPlTAEG00000003947, EPlTAEG00000000197, Traes_2BS_2E4E870EF, EPlTAEG00000000727, Traes_6AS_EC960DF58, Traes_6DL_D81C0C09C, EPlTAEG00000005427, Traes_7BS_8EC42E158, Traes_6DL_1CCB8CC4B1, Traes_6DL_ED5844DD2, TRAES3BF002800010CFD_g, Traes_5AL_DE3D69635, EPlTAEG00000010083, Traes_7DL_945301767, Traes_4BL_5B8CE93A8, Traes_1BL_E514AAA99,
EPlTAEG00000009208, Traes_1BL_D2C0285B1, Traes_4DS_5835552DF, EPlTAEG00000003639, Traes_6DL_13EE30C41, Traes_2AS_452FED53F, Traes_2BL_E7EFD06D6, EPlTAEG00000000496, EPlTAEG00000006293, Traes_4BL_D86C06089, Traes_2BL_0A51FACEC1, Traes_7AS_AF7434175, Traes_6BL_D26547564, Traes_3AL_E58742B88, Traes_5AL_CCE1B144B, Traes_7BL_778DC4A291, Traes_7AS_3682CE2EF, TRAES3BF090300030CFD_TG, EPlTAEG00000000994, Traes_4DL_0752C46DB, Traes_5AL_A9463BF41, Traes_5AS_B51219CCE, TRAES3BF056800030CFD_g, EPlTAEG00000009234, Traes_6DL_3CA32F5B4,
EPlTAEG00000005494, Traes_6AL_7444FD717, Traes_5BL_BB5612CA4, EPlTAEG00000005719, Traes_4BL_F180624902, Traes_2AS_6C86821B1, Traes_6BL_3C9997055, EPlTAEG00000009709, EPlTAEG00000003392, Traes_5BL_928131264, EPlTAEG00000002260, Traes_1BL_4529F8CF8, Traes_7AS_DF8289B81, EPlTAEG00000008578, TRAES3BF105000020CFD_g, EPlTAEG00000002317, Traes_2AL_A2B46F76D, Traes_4AL_B730CAA47, Traes_5BL_CAC067A18, Traes_3B_6494DE152, EPlTAEG00000008299, Traes_6BS_B9922878B, TRAES3BF061200060CFD_g, Traes_7DS_1D4E52BA5, EPlTAEG00000005980,
EPlTAEG00000003923, Traes_3B_12D4A73C9, Traes_1AS_049D894AF, EPlTAEG00000001102, Traes_2BS_FFEE9488D, Traes_4AL_80FA5B873, Traes_4DS_384510F05, Traes_4BL_534E32798, Traes_6DL_57E7FCA42, Traes_5BL_914F9D378, EPlTAEG00000007007, Traes_6DL_AA63BDA80, EPlTAEG00000008141, EPlTAEG00000000132, EPlTAEG00000003401, Traes_4BS_724E83690, Traes_6AL_50F1E1AF4, Traes_7AS_745649C8D, Traes_3AS_ECF98AF3D, EPlTAEG00000008525, Traes_2AL_9EFE7FEBC, Traes_3AS_E563BAA68, Traes_5AL_F1522B81F, Traes_4BL_E1EAAC62E, Traes_6DS_3522B8EF6,
EPlTAEG00000007693, EPlTAEG00000007391, Traes_4AL_E4F5B6754, Traes_5BL_93252EE50, Traes_4DL_75F01F0D8, Traes_6AL_AC8FBFEEB, EPlTAEG00000002892, Traes_2AL_4712253A0, Traes_5BL_7DAFA4804, Traes_2DL_B9B061126, Traes_1AL_718B6291D, Traes_5BL_AC845F1C1, Traes_2BS_03D9A89F8, Traes_3DL_802129ED0, Traes_4AS_FF5C27E0A, Traes_3DL_687C74C0F, Traes_4AS_DA9555CFB, EPlTAEG00000005517, Traes_7DL_2A3B1EF13, Traes_7BS_55410734A1, Traes_2DL_11639F5BD, EPlTAEG00000003363, Traes_4BS_128FECE56, Traes_1DL_08660DC5B, Traes_2AL_A4B171C30,
Traes_7DL_08A87580D, Traes_5BS_C643C10BA, EPlTAEG00000004192, Traes_7BL_4B34E4AB6, TRAES3BF091300120CFD_g, EPlTAEG00000003511, EPlTAEG00000006427, EPlTAEG00000003742, EPlTAEG00000000631, Traes_2DL_62ACB7134, EPlTAEG00000005623, Traes_7AL_AEE90814C, Traes_5AL_03B1198FE, EPlTAEG00000008084, Traes_4DL_4D86151D9, Traes_1AL_50F5999D0, Traes_3AS_F781ED536, Traes_2BL_B1E514D52, Traes_6DS_69F93C2C2, Traes_1BS_6DFADDF00, Traes_3DL_641140C60, Traes_7AL_5B8CE93A8, Traes_4BS_276BA2B3E, Traes_4AL_E97C52ABB, Traes_3DL_B5CA1962D,
EPlTAEG00000006024, EPlTAEG00000007252, Traes_1BL_B4AFDB663, Traes_4DS_FFB8953E7, Traes_4BL_D134B43F7, Traes_1BL_3CF664331, Traes_1DL_BDFCAAEC6, EPlTAEG00000004237, Traes_6AL_3584D7C8A, EPlTAEG00000003890, Traes_5DL_9CDB3E927, Traes_1AS_5B4D05847, EPlTAEG00000006955, Traes_3DL_23437C2CC, Traes_1DL_A9FBE73D6, Traes_2AS_0898755211, EPlTAEG00000009666, EPlTAEG00000008686, Traes_6AS_0E1CF2A88, Traes_3AS_066D2C451, EPlTAEG00000003584, EPlTAEG00000003771, Traes_4DS_F4A320B41, Traes_5BL_4E60DC151, Traes_2DS_17FCB8B55,
Traes_1DS_3188904F51, Traes_1BL_32F5519AA, Traes_3B_D23EDE4BF, EPlTAEG00000009339, Traes_2BL_F3C5FC9B0, Traes_6BL_75E18D62B, Traes_5BL_A145F5B1F, Traes_2DS_B42ACD09C, Traes_1DL_547D8DAC2, EPlTAEG00000003446, Traes_5AL_229BBFF10, Traes_4AS_4C529A3CF, Traes_2DS_AF9289354, Traes_6BS_C910444AA, Traes_4BL_DA589CFD7, Traes_4BL_F18062490, Traes_4DL_A30C504CF, Traes_7DS_6BD9EC8F6, Traes_2BL_7FAB4C52D, TRAES3BF075100020CFD_g, Traes_1BL_850C2574A, Traes_6DL_1CCB8CC4B, Traes_6BL_616BBA730, Traes_1AL_F29F208DC, TRAES3BF098800180CFD_g,
Traes_3DS_180235860, Traes_1BS_B1B8D51BE, Traes_4BL_65A89094D, EPlTAEG00000006109, Traes_1AL_968B97E50, EPlTAEG00000000034, EPlTAEG00000004279, Traes_1AL_9F14B26BA, Traes_5DL_9D5B8442D, Traes_3AL_7303A75F4, Traes_1BS_CE1237D8F, TRAES3BF046300080CFD_g, EPlTAEG00000003159, Traes_5BL_97E563E6B, EPlTAEG00000004121, EPlTAEG00000004591, EPlTAEG00000003768, EPlTAEG00000004101, Traes_1DL_7589A1385, Traes_1BL_D9EC9D1D5, TRAES3BF113200010CFD_g, Traes_1BS_587F929ED, Traes_7AS_A7B19B38F, Traes_5BL_909C78B37, EPlTAEG00000006704,
Traes_1AL_7A43105B0, TRAES3BF072400230CFD_g, Traes_7DS_00342ECC2, EPlTAEG00000007482, Traes_4AL_B78F34876, Traes_7DS_32013A8EC, Traes_4BL_02C5DD16F, Traes_1DS_F6581FAB6, Traes_4AS_776375B2E, Traes_6AL_01D5C5F02, EPlTAEG00000004858, Traes_4DL_5A8B4A638, TRAES3BF047500110CFD_g, Traes_6DL_4B727D3E7, Traes_5DL_FA0200E13, TRAES3BF037700040CFD_g, EPlTAEG00000005560, TRAES3BF011600010CFD_g, EPlTAEG00000008261, Traes_4BS_F80698094, EPlTAEG00000000444, Traes_2AL_B50371043, Traes_4BS_0B80EB8AF, EPlTAEG00000005030, EPlTAEG00000000338,
Traes_2BS_C8B5E93EC, Traes_4DL_6EACF82AE, Traes_7AS_779E8A5D2, Traes_2BS_9820903BA, EPlTAEG00000005861, EPlTAEG00000005737, EPlTAEG00000002140, TRAES3BF039600170CFD_g, Traes_4BS_447A453DE, Traes_2DL_08030A491, TRAES3BF023800060CFD_g, Traes_7DS_DAD0FE91A, Traes_7BS_280163F24, EPlTAEG00000000040, EPlTAEG00000004762, Traes_2BL_2657EE5E2, Traes_5BL_5B07CD108, Traes_1BS_92764EEA3, Traes_4BL_217ED47D4, Traes_7AL_9C0D00E4A, Traes_5DL_683AE36C9, TRAES3BF010400020CFD_TG, Traes_4AL_5B8CE93A8, TRAES3BF270500060CFD_g, Traes_7DL_EF5C1F9EA,
Traes_3AS_D714D3A8D, Traes_2DL_CCD1F87A5, Traes_3DL_F60DC9BE2, Traes_5BL_5B8CE93A8, EPlTAEG00000006569, EPlTAEG00000009257, Traes_4AL_3464D151A, Traes_2DS_09F083EE8, Traes_4DL_DCE7BBB1C, Traes_4BS_3AA0E725F, Traes_1BL_1411C071A, Traes_5BL_33ADEE93A1, TRAES3BF010400040CFD_TG, Traes_7BS_ED1012B35, Traes_1DL_99F7F5129, EPlTAEG00000002316, EPlTAEG00000002301, Traes_2BL_FD8F6184B, Traes_7DS_649C86819, Traes_5BL_8E054674B, EPlTAEG00000001511, EPlTAEG00000000466, Traes_3B_6589A8C2E, EPlTAEG00000008371, Traes_6BS_379FE97E4,
Traes_6DL_42A839B66, Traes_3DL_861C000AE, Traes_3DS_A915DCEAE1, TRAES3BF009500010CFD_TG, EPlTAEG00000002144, Traes_1DL_75E3462881, Traes_6AS_D3F184617, Traes_2BS_CEF743090, Traes_3DL_4874A43D4, Traes_5DS_4CC036F9C, Traes_7DL_4990079A1, Traes_5DL_9E9EA7341, EPlTAEG00000001836, EPlTAEG00000000315, EPlTAEG00000009186, Traes_7DS_A0CF92E8C, TRAES3BF274300020CFD_g, TRAES3BF056800040CFD_g, EPlTAEG00000006927, EPlTAEG00000008192, Traes_1BL_FC6D67871, Traes_5AL_23B319E9E, Traes_7BL_F4F353503, Traes_5DS_392398CA4, EPlTAEG00000002145,
Traes_5DL_F51D9101D, EPlTAEG00000000970, Traes_4AS_9450AD3F4, Traes_3DL_42363361B, Traes_2AL_4A4AF5320, Traes_5BL_CF0070752, Traes_2DL_BDD42E64E, Traes_1AL_D9CCA97D9, Traes_1AS_F98F74FCD, Traes_1AS_7350AC7C8, EPlTAEG00000008589, Traes_4AL_84E1F12C1, Traes_2DL_9F77931CE, Traes_2BL_832BDEC73, Traes_4BL_FA7EB1648, Traes_4DL_6EBD74330, Traes_5BL_A28533902, EPlTAEG00000005071, EPlTAEG00000007274, EPlTAEG00000002935, EPlTAEG00000007800, Traes_1AL_015BAE72C, EPlTAEG00000002627, EPlTAEG00000008498, Traes_6AL_5402FD7E4,
Traes_7DS_D30E3957B, EPlTAEG00000009694, EPlTAEG00000007242, EPlTAEG00000008572, TRAES3BF052700260CFD_g, Traes_6DS_350AB7B02, Traes_4AS_746F9C627, EPlTAEG00000000882, EPlTAEG00000007562, Traes_2AL_F6F167BB3, Traes_2BL_5A62BB73D, Traes_2BS_36C1C73A6, EPlTAEG00000009311, TRAES3BF060500120CFD_g, EPlTAEG00000000459, EPlTAEG00000005913, Traes_1BS_14A5466C0, Traes_4AL_67066C7A8, EPlTAEG00000000131, EPlTAEG00000003592, Traes_1AL_E5D710B6D, EPlTAEG00000006852, Traes_2DL_33EC63801, TRAES3BF098700010CFD_ncg, Traes_2AL_008D8D401,
Traes_7DS_78CDE815D, Traes_2BS_F10DFB01C, Traes_7BL_F0BF4D8D4, EPlTAEG00000007469, Traes_2AS_5E2915F06, Traes_5BL_FDCF42CEF, Traes_4BS_D5227ED8B, Traes_4DL_81C80C9F4, EPlTAEG00000001254, EPlTAEG00000001561, Traes_6AL_A5FF480D8, Traes_7AL_A4B37019F, Traes_1AS_71689D988, Traes_7BS_7ACA0B10A, Traes_7AS_4BEFBF96F, Traes_3AL_14FC597EB, Traes_1BS_9DCBAC6D4, Traes_7AL_9BC56072C, Traes_7AS_87E166E51, Traes_3DL_C1D424929, Traes_5BL_65A89094D, Traes_5DL_53DE1B697, Traes_1AL_2053BAA0E, Traes_3AS_015B900E4, Traes_2AS_505DF386F,
Traes_2DS_66B6A896A, Traes_5AL_5E718CAF5, Traes_6AL_8C7AD9FA0, Traes_6AL_6A363ED85, TRAES3BF049800060CFD_g, Traes_3AS_49EDCD5BE, Traes_2BL_65133073E, EPlTAEG00000000123, Traes_6DS_0FAE9FEEF, EPlTAEG00000002349, Traes_5AS_442E39DD4, TRAES3BF090400130CFD_g, EPlTAEG00000002341, EPlTAEG00000009300, Traes_5DS_BF957F0AF, Traes_1BL_7643DD713, Traes_6DL_E7223752A, EPlTAEG00000005464, Traes_5BL_88E79D90C, TRAES3BF270500100CFD_g, Traes_3AL_D6C22440B, Traes_2BL_5B8CE93A81, EPlTAEG00000003425, EPlTAEG00000004634, Traes_4BL_188A551F7,
Traes_4BS_AD68F1484, Traes_5DS_B6B90C7CA, Traes_7AS_1B2A8C929, EPlTAEG00000008160, Traes_2BS_724E83690, Traes_2AL_EBF9BF3E7, Traes_5DS_65CB0CAFF, Traes_2DS_1FBA5F748, EPlTAEG00000008242, Traes_4DL_4488A7886, Traes_2BS_65A89094D, Traes_1DL_3385D7646, Traes_5BL_7F84602F3, Traes_1AL_C5BD8F1A4, EPlTAEG00000005616, Traes_2DS_01A6FDB161, Traes_4BL_F180624901, Traes_4DL_5A130B210, EPlTAEG00000004235, Traes_2BL_F6A39F5FE, Traes_5BL_D38C81E4C, EPlTAEG00000003455, EPlTAEG00000007463, Traes_2DS_1CB2B9B9E, Traes_4BL_4DA2B483C,
EPlTAEG00000002698, Traes_1BL_CDA467E56, EPlTAEG00000006089, EPlTAEG00000003437, EPlTAEG00000001674, Traes_2DS_A30883A61, EPlTAEG00000003390, Traes_4BL_F3D5D7034, Traes_7BS_4FF89B6C4, EPlTAEG00000000271, EPlTAEG00000007894, Traes_2BL_495EAC296, TRAES3BF110600010CFD_g, EPlTAEG00000005282, EPlTAEG00000000498, Traes_6DL_1EAC290E0, TRAES3BF032000160CFD_g, Traes_6DL_0A41F917E, Traes_7AS_F4E9E380A, EPlTAEG00000009390, EPlTAEG00000007468, Traes_1AL_A4F0E895F, Traes_5BS_0696B0238, EPlTAEG00000002888, Traes_2BL_9D6B34FA1,
Traes_1AL_17F947366, Traes_4DS_7A5D17C55, Traes_7BS_07D7DA59D, Traes_6AL_45504B16E, TRAES3BF097700050CFD_g, EPlTAEG00000005218, EPlTAEG00000007863, Traes_1DL_4BE949DB7, EPlTAEG00000003362, Traes_2AL_D02144FE6, Traes_6DS_0D9B07FF5, EPlTAEG00000001618, Traes_6AS_5B8CE93A8, EPlTAEG00000006411, EPlTAEG00000004225, EPlTAEG00000007403, Traes_2BS_8A34C8F60, Traes_2AS_F129F751C, TRAES3BF062200030CFD_g, Traes_4AL_5D8DBD235, EPlTAEG00000005336, EPlTAEG00000003135, Traes_5BL_282EED725, Traes_3DL_E4F104BBA, Traes_2DS_59C07BAEE,
EPlTAEG00000002811, Traes_6AS_D6B667559, Traes_1BL_46C3C8D0C, Traes_5BS_F80F165D2, Traes_5BL_CC9E65237, Traes_4AL_F99FCB25F, EPlTAEG00000002764, EPlTAEG00000009077, Traes_1BS_9BBB9EE45, EPlTAEG00000009033, Traes_6DL_0190C4818, Traes_4AS_08156F031, Traes_4AS_8443A2627, Traes_7AS_8A431A5991, Traes_2BL_7F4C72451, EPlTAEG00000008929, Traes_5DS_65A89094D, Traes_4BL_D81E60FE4, EPlTAEG00000000812, Traes_2DS_E593E738D, Traes_3AS_E74AA30D1, Traes_2BL_FEE68EF64, EPlTAEG00000008458, Traes_5AL_65685B3A0, Traes_1BS_87065A97D,
Traes_7BS_B8F3E8F3D, Traes_4AL_9C71539AB, Traes_5AS_7388C63CB, Traes_2BS_4A4C9BD80, EPlTAEG00000002484, Traes_2DL_1C86A344B, Traes_6DL_75468CCAB, Traes_5BL_AE99FDF89, EPlTAEG00000005281, Traes_2BL_01FC4C993, Traes_4DS_F6F01D11D, EPlTAEG00000000959, EPlTAEG00000005610, EPlTAEG00000000358, Traes_7DL_37524282D, Traes_1AL_9907E1500, Traes_5AL_5972F97EF, EPlTAEG00000002117, Traes_5BL_295EE93F9, Traes_1DL_178B14988, EPlTAEG00000007449, Traes_2AL_2A0CFEF95, Traes_2DS_2A6A381C3, Traes_3DS_CA33301BE, Traes_7BL_521AFBB2D,
Traes_2BL_E7C8AB88E, Traes_2BS_72DCCC2AA, TRAES3BF138600020CFD_g, TRAES3BF275100010CFD_g, EPlTAEG00000004027, Traes_5BL_155563D7A, EPlTAEG00000007488, EPlTAEG00000009337, EPlTAEG00000009463, EPlTAEG00000008147, EPlTAEG00000009064, EPlTAEG00000002204, Traes_2AL_AC43CCA08, EPlTAEG00000006233, Traes_4AL_BA23E98CB, TRAES3BF027200020CFD_TG, Traes_6AL_0B47FED35, Traes_6DS_245D18B2F, Traes_1BL_AC5D99A76, TRAES3BF044200140CFD_g, Traes_2BL_CE1689511, Traes_5BL_16DA2DF8A, Traes_2AL_5950D9F22, Traes_7AL_5D3D685E3, Traes_2AS_5F1AB3898,
Traes_4AS_8D6311711, TRAES3BF066400010CFD_TG, Traes_6BL_16A0C0A8F, Traes_2DS_0123E3CD9, Traes_5BL_1CE9B2BCD, Traes_2AL_5248D9125, TRAES3BF007300360CFD_g, Traes_4AS_53D5BBB68, Traes_6DL_7DF0CA833, EPlTAEG00000000829, EPlTAEG00000000962, Traes_1BS_F4F9924F5, EPlTAEG00000010109, Traes_3DL_E75C347C9, Traes_5BL_42BEB52D1, EPlTAEG00000009744, Traes_4BS_E3BFD735B, Traes_6BL_49A64C1C3, EPlTAEG00000000248, Traes_1AL_D23829A3B, EPlTAEG00000004624, EPlTAEG00000008612, EPlTAEG00000007826, Traes_5DL_1B72BD316, Traes_7BL_CB0CB4245,
Traes_5BL_3BE836878, Traes_2BL_07F7DD7BD, Traes_2BS_A92244460, Traes_1AS_C5F7A1A51, Traes_3DS_D46F862DD, EPlTAEG00000006587, Traes_5BL_BCA08EF29, Traes_2BL_C0EF32685, EPlTAEG00000005179, Traes_5DL_3188904F5, TRAES3BF264600050CFD_g, Traes_5DL_DC9463BD7, Traes_5DL_88E79D90C, TRAES3BF016200110CFD_g, Traes_2AL_FD9AD71DC, Traes_5DL_587BD8B7D, Traes_3AL_BE2F52037, EPlTAEG00000008067, EPlTAEG00000010106, Traes_4AL_4F8DD86CD, Traes_6AS_C4E6D746E, EPlTAEG00000003601, Traes_2AL_606B35A92, Traes_2DS_832C9A739, Traes_4DS_EC0056B94,
Traes_5BL_4EB8CBA6F, EPlTAEG00000000573, Traes_6DL_544E9B95C, TRAES3BF007300050CFD_TG, EPlTAEG00000000875, Traes_2BS_7A788EF64, Traes_2BS_3E10736A3, Traes_1DL_6222CB74D, EPlTAEG00000000723, Traes_3B_46DFC6A72, TRAES3BF072300050CFD_g, Traes_6AS_43AF9296A, TRAES3BF007300250CFD_g, Traes_5DS_F55FF8108, Traes_1DL_4C7DD8BC9, Traes_3AL_9777A3963, TRAES3BF026200030CFD_g, EPlTAEG00000009240, TRAES3BF023400030CFD_g, Traes_2AS_A14DCEE75, Traes_7BL_52978362C1, Traes_1AS_0032E498D, EPlTAEG00000001565, TRAES3BF091200080CFD_g, TRAES3BF034800030CFD_g,
Traes_7BS_65499DFD4, Traes_5AL_14FA12A27, Traes_5BL_F43040A97, EPlTAEG00000008762, Traes_4AS_2B4080604, Traes_4AL_B92C3A462, Traes_4AS_8A64DBE8E, EPlTAEG00000000074, Traes_7DS_3880F0FD0, Traes_7AS_D38C09B83, Traes_5DS_4B3B4FE8F, Traes_5DL_29477E0B9, TRAES3BF057900010CFD_g, EPlTAEG00000001342, Traes_6BS_9FCF7547E, Traes_2BS_25B6FA82D, Traes_4DL_EC800BA01, Traes_5DL_C51700922, EPlTAEG00000008302, Traes_5AL_FDB0653DE, Traes_7BL_F8BCA1CAE, Traes_2AS_419216B24, Traes_6DL_3925E5524, EPlTAEG00000005112, Traes_1AS_E8827D028

Regulon: TRAES3BF018800030CFD_g targets
